Fatty acid degradation - Candidatus Rickettsiella viridis
KEGG pathway rvi00071
Organism: Candidatus Rickettsiella viridis (Prokaryotes > Bacteria > other Gammaproteobacteria > Rickettsiella)
Genes are placed on KEGG's reference pathway by orthology. The organism may not use every step.
Class: Metabolism > Lipid metabolism

beta-Oxidation (module M00087, partly present):
Step 1: Palmitoyl-CoA => trans-Hexadec-2-enoyl-CoA. Palmitoyl-CoA + FAD <=> trans-Hexadec-2-enoyl-CoA + FADH2 (R01279, EC 1.3.99.-). Catalysed by acyl-CoA dehydrogenase: fadE (RVIR1_11990).
Step 2: trans-Hexadec-2-enoyl-CoA <=> (S)-3-Hydroxyhexadecanoyl-CoA. (S)-3-Hydroxyhexadecanoyl-CoA <=> trans-Hexadec-2-enoyl-CoA + H2O (R04738, EC 4.2.1.17). Catalysed by 3-hydroxyacyl-CoA dehydrogenase / enoyl-CoA hydratase / 3-hydroxybutyryl-CoA epimerase: yfcX (RVIR1_11970).
Step 3: (S)-3-Hydroxyhexadecanoyl-CoA <=> 3-Oxopalmitoyl-CoA. (S)-3-Hydroxyhexadecanoyl-CoA + NAD+ <=> 3-Oxopalmitoyl-CoA + NADH + H+ (R04737, EC 1.1.1.35). Catalysed by 3-hydroxyacyl-CoA dehydrogenase / enoyl-CoA hydratase / 3-hydroxybutyryl-CoA epimerase: yfcX.
Step 4: 3-Oxopalmitoyl-CoA <=> Tetradecanoyl-CoA + Acetyl-CoA. Reaction R03991. No gene is listed for this step.
Step 5: Tetradecanoyl-CoA => trans-Tetradec-2-enoyl-CoA. Tetradecanoyl-CoA + FAD <=> trans-Tetradec-2-enoyl-CoA + FADH2 (R03990, EC 1.3.99.-). Catalysed by acyl-CoA dehydrogenase: fadE.
Step 6: trans-Tetradec-2-enoyl-CoA <=> (S)-3-Hydroxytetradecanoyl-CoA. (S)-3-Hydroxytetradecanoyl-CoA <=> trans-Tetradec-2-enoyl-CoA + H2O (R04740, EC 4.2.1.17). Catalysed by 3-hydroxyacyl-CoA dehydrogenase / enoyl-CoA hydratase / 3-hydroxybutyryl-CoA epimerase: yfcX.
Step 7: (S)-3-Hydroxytetradecanoyl-CoA <=> 3-Oxotetradecanoyl-CoA. (S)-3-Hydroxytetradecanoyl-CoA + NAD+ <=> 3-Oxotetradecanoyl-CoA + NADH (R04739, EC 1.1.1.35). Catalysed by 3-hydroxyacyl-CoA dehydrogenase / enoyl-CoA hydratase / 3-hydroxybutyryl-CoA epimerase: yfcX.
Step 8: 3-Oxotetradecanoyl-CoA <=> Lauroyl-CoA + Acetyl-CoA. Reaction R03858. No gene is listed for this step.
Step 9: Lauroyl-CoA => 2-trans-Dodecenoyl-CoA. Lauroyl-CoA + FAD <=> 2-trans-Dodecenoyl-CoA + FADH2 (R03857, EC 1.3.99.-). Catalysed by acyl-CoA dehydrogenase: fadE.
Step 10: 2-trans-Dodecenoyl-CoA <=> (S)-3-Hydroxydodecanoyl-CoA. (S)-3-Hydroxydodecanoyl-CoA <=> 2-trans-Dodecenoyl-CoA + H2O (R04170, EC 4.2.1.17). Catalysed by 3-hydroxyacyl-CoA dehydrogenase / enoyl-CoA hydratase / 3-hydroxybutyryl-CoA epimerase: yfcX.
Step 11: (S)-3-Hydroxydodecanoyl-CoA <=> 3-Oxododecanoyl-CoA. (S)-3-Hydroxydodecanoyl-CoA + NAD+ <=> 3-Oxododecanoyl-CoA + NADH + H+ (R04741, EC 1.1.1.35). Catalysed by 3-hydroxyacyl-CoA dehydrogenase / enoyl-CoA hydratase / 3-hydroxybutyryl-CoA epimerase: yfcX.
Step 12: 3-Oxododecanoyl-CoA <=> Decanoyl-CoA + Acetyl-CoA. Reaction R04742. No gene is listed for this step.
Step 13: Decanoyl-CoA => trans-Dec-2-enoyl-CoA. Decanoyl-CoA + FAD <=> trans-Dec-2-enoyl-CoA + FADH2 (R04754, EC 1.3.99.-). Catalysed by acyl-CoA dehydrogenase: fadE.
Step 14: trans-Dec-2-enoyl-CoA <=> (S)-Hydroxydecanoyl-CoA. (S)-Hydroxydecanoyl-CoA <=> trans-Dec-2-enoyl-CoA + H2O (R04744, EC 4.2.1.17). Catalysed by 3-hydroxyacyl-CoA dehydrogenase / enoyl-CoA hydratase / 3-hydroxybutyryl-CoA epimerase: yfcX.
Step 15: (S)-Hydroxydecanoyl-CoA <=> 3-Oxodecanoyl-CoA. Reaction R04743. No gene is listed for this step.
Step 16: 3-Oxodecanoyl-CoA <=> Octanoyl-CoA + Acetyl-CoA. Reaction R03778. No gene is listed for this step.
Step 17: Octanoyl-CoA => trans-Oct-2-enoyl-CoA. Octanoyl-CoA + FAD <=> trans-Oct-2-enoyl-CoA + FADH2 (R03777, EC 1.3.99.-). Catalysed by acyl-CoA dehydrogenase: fadE.
Step 18: trans-Oct-2-enoyl-CoA <=> (S)-3-Hydroxyoctanoyl-CoA. (S)-3-Hydroxyoctanoyl-CoA <=> trans-Oct-2-enoyl-CoA + H2O (R04746, EC 4.2.1.17). Catalysed by 3-hydroxyacyl-CoA dehydrogenase / enoyl-CoA hydratase / 3-hydroxybutyryl-CoA epimerase: yfcX.
Step 19: (S)-3-Hydroxyoctanoyl-CoA <=> 3-Oxooctanoyl-CoA. (S)-3-Hydroxyoctanoyl-CoA + NAD+ <=> 3-Oxooctanoyl-CoA + NADH + H+ (R04745, EC 1.1.1.35). Catalysed by 3-hydroxyacyl-CoA dehydrogenase / enoyl-CoA hydratase / 3-hydroxybutyryl-CoA epimerase: yfcX.
Step 20: 3-Oxooctanoyl-CoA <=> Hexanoyl-CoA + Acetyl-CoA. Reaction R04747. No gene is listed for this step.
Step 21: Hexanoyl-CoA => trans-Hex-2-enoyl-CoA. Hexanoyl-CoA + FAD <=> trans-Hex-2-enoyl-CoA + FADH2 (R04751, EC 1.3.99.-). Catalysed by acyl-CoA dehydrogenase: fadE.
Step 22: trans-Hex-2-enoyl-CoA <=> (S)-Hydroxyhexanoyl-CoA. (S)-Hydroxyhexanoyl-CoA <=> trans-Hex-2-enoyl-CoA + H2O (R04749, EC 4.2.1.17). Catalysed by 3-hydroxyacyl-CoA dehydrogenase / enoyl-CoA hydratase / 3-hydroxybutyryl-CoA epimerase: yfcX.
Step 23: (S)-Hydroxyhexanoyl-CoA <=> 3-Oxohexanoyl-CoA. (S)-Hydroxyhexanoyl-CoA + NAD+ <=> 3-Oxohexanoyl-CoA + NADH + H+ (R04748, EC 1.1.1.35). Catalysed by 3-hydroxyacyl-CoA dehydrogenase / enoyl-CoA hydratase / 3-hydroxybutyryl-CoA epimerase: yfcX.
Step 24: 3-Oxohexanoyl-CoA <=> Butanoyl-CoA + Acetyl-CoA. Acetyl-CoA + Butanoyl-CoA <=> CoA + 3-Oxohexanoyl-CoA (R01177, EC 2.3.1.9). Catalysed by acetyl-CoA C-acetyltransferase: RVIR1_11980.
Step 25: Butanoyl-CoA => Crotonoyl-CoA. Butanoyl-CoA + FAD <=> FADH2 + Crotonoyl-CoA (R01175, EC 1.3.99.-). Catalysed by acyl-CoA dehydrogenase: fadE.
Step 26: Crotonoyl-CoA <=> (S)-3-Hydroxybutanoyl-CoA. (S)-3-Hydroxybutanoyl-CoA <=> Crotonoyl-CoA + H2O (R03026, EC 4.2.1.17). Catalysed by 3-hydroxyacyl-CoA dehydrogenase / enoyl-CoA hydratase / 3-hydroxybutyryl-CoA epimerase: yfcX.
Step 27: (S)-3-Hydroxybutanoyl-CoA <=> Acetoacetyl-CoA. (S)-3-Hydroxybutanoyl-CoA + NAD+ <=> Acetoacetyl-CoA + NADH + H+ (R01975, EC 1.1.1.35). Catalysed by 3-hydroxyacyl-CoA dehydrogenase / enoyl-CoA hydratase / 3-hydroxybutyryl-CoA epimerase: yfcX.
Step 28: Acetoacetyl-CoA <=> Acetyl-CoA. 2 Acetyl-CoA <=> CoA + Acetoacetyl-CoA (R00238, EC 2.3.1.9). Catalysed by acetyl-CoA C-acetyltransferase: RVIR1_11980.

Further reactions:
  Hexadecanoic acid <=> Palmitoyl-CoA. ATP + Hexadecanoic acid + CoA <=> AMP + Palmitoyl-CoA + Diphosphate (R01280, EC 6.2.1.3). Catalysed by long-chain-fatty-acid---CoA ligase: fadD (RVIR1_04990).
  (S)-3-Hydroxybutanoyl-CoA <=> (R)-3-Hydroxybutanoyl-CoA (R03276, EC 5.1.2.3). Catalysed by 3-hydroxyacyl-CoA dehydrogenase / enoyl-CoA hydratase / 3-hydroxybutyryl-CoA epimerase: yfcX.
  Acyl-carrier protein + Long-chain fatty acid <=> Long-chain acyl-[acyl-carrier protein]. ATP + Long-chain fatty acid + Acyl-carrier protein <=> AMP + Diphosphate + Long-chain acyl-[acyl-carrier protein] (R01406, EC 6.2.1.20). Catalysed by acyl-[acyl-carrier-protein]-phospholipid O-acyltransferase / long-chain-fatty-acid--[acyl-carrier-protein] ligase: znuC (RVIR1_02640).

Modules complete in this genome:
  beta-Oxidation, acyl-CoA synthesis (M00086)
